FMN biosynthesis in Georgenia yuyongxinii

Class: Cofactor biosynthesis. Proteins placed by automatic annotation (unreviewed entries).

Sub-pathway: FMN from riboflavin (ATP route)
Step 1 of 1: riboflavin kinase (EC 2.7.1.26); FAD synthase (EC 2.7.7.2). Genes: FJ693_19415 (A0A552WJS4)
  riboflavin + ATP = FMN + ADP + H(+) [RHEA:14357]
  FMN + ATP + H(+) = FAD + diphosphate [RHEA:17237]
